A KEGG organism pathway
Organism: Salinispira pacifica (Prokaryotes > Bacteria > Spirochaetota > Salinispira)
Projected from a reference pathway through KEGG orthologs, so not all of it need apply to this organism.

## Reactions
UDP-N-acetyl-alpha-D-glucosamine => UDP-N-acetyl-3-(1-carboxyvinyl)-D-glucosamine. Phosphoenolpyruvate + UDP-N-acetyl-alpha-D-glucosamine <=> UDP-N-acetyl-3-(1-carboxyvinyl)-D-glucosamine + Orthophosphate (R00660, EC 2.5.1.7). Catalysed by UDP-N-acetylglucosamine 1-carboxyvinyltransferase: L21SP2_0071.
UDP-N-acetyl-3-(1-carboxyvinyl)-D-glucosamine => UDP-N-acetylmuramate. UDP-N-acetylmuramate + NAD+ <=> UDP-N-acetyl-3-(1-carboxyvinyl)-D-glucosamine + NADH + H+ (R03191, EC 1.3.1.98). Catalysed by UDP-N-acetylmuramate dehydrogenase: L21SP2_0778.
UDP-N-acetylmuramate => UDP-N-acetylmuramoyl-L-alanine. ATP + UDP-N-acetylmuramate + L-Alanine <=> ADP + Orthophosphate + UDP-N-acetylmuramoyl-L-alanine (R03193, EC 6.3.2.8). Catalysed by UDP-N-acetylmuramate--alanine ligase: L21SP2_2722.
UDP-N-acetylmuramoyl-L-alanine => UDP-N-acetylmuramoyl-L-alanyl-D-glutamate. ATP + UDP-N-acetylmuramoyl-L-alanine + D-Glutamate <=> ADP + Orthophosphate + UDP-N-acetylmuramoyl-L-alanyl-D-glutamate (R02783, EC 6.3.2.9). Catalysed by UDP-N-acetylmuramoylalanine--D-glutamate ligase: L21SP2_1606.
UDP-N-acetylmuramoyl-L-alanyl-gamma-D-glutamyl-L-lysine + D-Alanyl-D-alanine => UDPMurNAc(oyl-L-Ala-D-gamma-Glu-L-Lys-D-Ala-D-Ala). ATP + UDP-N-acetylmuramoyl-L-alanyl-gamma-D-glutamyl-L-lysine + D-Alanyl-D-alanine <=> ADP + Orthophosphate + UDPMurNAc(oyl-L-Ala-D-gamma-Glu-L-Lys-D-Ala-D-Ala) (R04573, EC 6.3.2.10). Catalysed by UDP-N-acetylmuramoyl-tripeptide--D-alanyl-D-alanine ligase: L21SP2_1157.
UDPMurNAc(oyl-L-Ala-D-gamma-Glu-L-Lys-D-Ala-D-Ala) + di-trans,poly-cis-Undecaprenyl phosphate => MurAc(oyl-L-Ala-D-gamma-Glu-L-Lys-D-Ala-D-Ala)-diphospho-undecaprenol. UDPMurNAc(oyl-L-Ala-D-gamma-Glu-L-Lys-D-Ala-D-Ala) + di-trans,poly-cis-Undecaprenyl phosphate <=> UMP + MurAc(oyl-L-Ala-D-gamma-Glu-L-Lys-D-Ala-D-Ala)-diphospho-undecaprenol (R05629, EC 2.7.8.13). Catalysed by phospho-N-acetylmuramoyl-pentapeptide-transferase: L21SP2_1158.
MurAc(oyl-L-Ala-D-gamma-Glu-L-Lys-D-Ala-D-Ala)-diphospho-undecaprenol => Undecaprenyl-diphospho-N-acetylmuramoyl-(N-acetylglucosamine)-L-alanyl-gamma-D-glutamyl-L-lysyl-D-alanyl-D-alanine. MurAc(oyl-L-Ala-D-gamma-Glu-L-Lys-D-Ala-D-Ala)-diphospho-undecaprenol + UDP-N-acetyl-alpha-D-glucosamine <=> Undecaprenyl-diphospho-N-acetylmuramoyl-(N-acetylglucosamine)-L-alanyl-gamma-D-glutamyl-L-lysyl-D-alanyl-D-alanine + UDP (R05662, EC 2.4.1.227). Catalysed by UDP-N-acetylglucosamine--N-acetylmuramyl-(pentapeptide) pyrophosphoryl-undecaprenol N-acetylglucosamine transferase: L21SP2_0918.
UDP-N-acetylmuramoyl-L-alanyl-D-glutamate => UDP-N-acetylmuramoyl-L-alanyl-gamma-D-glutamyl-meso-2,6-diaminopimelate. ATP + UDP-N-acetylmuramoyl-L-alanyl-D-glutamate + meso-2,6-Diaminoheptanedioate <=> ADP + Orthophosphate + UDP-N-acetylmuramoyl-L-alanyl-gamma-D-glutamyl-meso-2,6-diaminopimelate (R02788, EC 6.3.2.13). Catalysed by UDP-N-acetylmuramoyl-L-alanyl-D-glutamate--2,6-diaminopimelate ligase: L21SP2_1596.
UDP-N-acetylmuramoyl-L-alanyl-gamma-D-glutamyl-meso-2,6-diaminopimelate + D-Alanyl-D-alanine => UDP-N-acetylmuramoyl-L-alanyl-D-glutamyl-6-carboxy-L-lysyl-D-alanyl-D-alanine. ATP + UDP-N-acetylmuramoyl-L-alanyl-gamma-D-glutamyl-meso-2,6-diaminopimelate + D-Alanyl-D-alanine <=> ADP + Orthophosphate + UDP-N-acetylmuramoyl-L-alanyl-D-glutamyl-6-carboxy-L-lysyl-D-alanyl-D-alanine (R04617, EC 6.3.2.10). Catalysed by UDP-N-acetylmuramoyl-tripeptide--D-alanyl-D-alanine ligase: L21SP2_1157.
UDP-N-acetylmuramoyl-L-alanyl-D-glutamyl-6-carboxy-L-lysyl-D-alanyl-D-alanine + di-trans,poly-cis-Undecaprenyl phosphate => Undecaprenyl-diphospho-N-acetylmuramoyl-L-alanyl-D-glutamyl-meso-2,6-diaminopimeloyl-D-alanyl-D-alanine. UDP-N-acetylmuramoyl-L-alanyl-D-glutamyl-6-carboxy-L-lysyl-D-alanyl-D-alanine + di-trans,poly-cis-Undecaprenyl phosphate <=> UMP + Undecaprenyl-diphospho-N-acetylmuramoyl-L-alanyl-D-glutamyl-meso-2,6-diaminopimeloyl-D-alanyl-D-alanine (R05630, EC 2.7.8.13). Catalysed by phospho-N-acetylmuramoyl-pentapeptide-transferase: L21SP2_1158.
Undecaprenyl-diphospho-N-acetylmuramoyl-L-alanyl-D-glutamyl-meso-2,6-diaminopimeloyl-D-alanyl-D-alanine => Undecaprenyl-diphospho-N-acetylmuramoyl-(N-acetylglucosamine)-L-alanyl-D-glutamyl-meso-2,6-diaminopimeloyl-D-alanyl-D-alanine. Undecaprenyl-diphospho-N-acetylmuramoyl-L-alanyl-D-glutamyl-meso-2,6-diaminopimeloyl-D-alanyl-D-alanine + UDP-N-acetyl-alpha-D-glucosamine <=> Undecaprenyl-diphospho-N-acetylmuramoyl-(N-acetylglucosamine)-L-alanyl-D-glutamyl-meso-2,6-diaminopimeloyl-D-alanyl-D-alanine + UDP (R05032, EC 2.4.1.227). Catalysed by UDP-N-acetylglucosamine--N-acetylmuramyl-(pentapeptide) pyrophosphoryl-undecaprenol N-acetylglucosamine transferase: L21SP2_0918.
UDP-N-acetyl-3-(1-carboxyvinyl)-D-glucosamine => UDP-N-acetylmuramate. UDP-N-acetylmuramate + NADP+ <=> UDP-N-acetyl-3-(1-carboxyvinyl)-D-glucosamine + NADPH + H+ (R03192, EC 1.3.1.98). Catalysed by UDP-N-acetylmuramate dehydrogenase: L21SP2_0778.
D-Alanine <=> D-Alanyl-D-alanine. ATP + 2 D-Alanine <=> ADP + Orthophosphate + D-Alanyl-D-alanine (R01150, EC 6.3.2.4). Catalysed by D-alanine-D-alanine ligase: L21SP2_1595.
trans,trans-Farnesyl diphosphate => di-trans,poly-cis-Undecaprenyl diphosphate. trans,trans-Farnesyl diphosphate + 8 Isopentenyl diphosphate <=> di-trans,poly-cis-Undecaprenyl diphosphate + 8 Diphosphate (R06447, EC 2.5.1.31). Catalysed by undecaprenyl diphosphate synthase: L21SP2_1326, L21SP2_3389.
di-trans,poly-cis-Undecaprenyl diphosphate => di-trans,poly-cis-Undecaprenyl phosphate. di-trans,poly-cis-Undecaprenyl diphosphate + H2O <=> di-trans,poly-cis-Undecaprenyl phosphate + Orthophosphate (R05627, EC 3.6.1.27). Catalysed by undecaprenyl-diphosphatase: L21SP2_0259.

## Other genes on the map
L21SP2_1408: Multimodular transpeptidase-transglycosylase [K05366; EC 2.4.99.28, 3.4.16.4]
L21SP2_1005: Multimodular transpeptidase-transglycosylase [K05367; EC 2.4.99.28]
L21SP2_1778: Penicillin-binding protein 2 (PBP-2) [K05515; EC 3.4.16.4]
L21SP2_1212: Cell division protein FtsI (Peptidoglycan synthetase) [K03587; EC 3.4.16.4]
L21SP2_1671: D-alanyl-D-alanine carboxypeptidase [K07258; EC 3.4.16.4]
L21SP2_1632: D-alanyl-D-alanine carboxypeptidase [K07260; EC 3.4.17.14]

This pathway is Peptidoglycan biosynthesis - Salinispira pacifica.
KEGG pathway slr00550
Class: Metabolism > Glycan biosynthesis and metabolism

Peptidoglycan is a macromolecule made of long aminosugar strands cross-linked by short peptides. It forms the cell wall in bacteria surrounding the cytoplasmic membrane. The glycan strands are typically comprised of repeating N-acetylglucosamine (GlcNAc) and N-acetylmuramic acid (MurNAc) disaccharides. Each MurNAc is linked to a peptide of three to five amino acid residues. Disaccharide subunits are first assembled on the cytoplasmic side of the bacterial membrane on a polyisoprenoid anchor (lipid I and II). Polymerization of disaccharide subunits by transglycosylases and cross-linking of glycan strands by transpeptidases occur on the other side of the membrane. Bacterial cell wall biosynthesis inhibitors form a major class of antibiotics.
